# Phytohormone action > signalling peptides > CRP (cysteine-rich-peptide) category > RALF/RALFL-peptide activity > RALF-peptide receptor (CrRLK1L)

Organism: Daucus carota
Source: MapMan bin assignment (PLAZA 5.0)

Genes assigned to this bin (14):
- DCAR_018647
- DCAR_022482
- DCAR_025762
- DCAR_015585
- DCAR_009391
- DCAR_025396
- DCAR_015328
- DCAR_025444
- DCAR_005745
- DCAR_024571
- DCAR_002886
- DCAR_025419
- DCAR_005365
- DCAR_025397

Identifier: 11.10.2.4.2
Parent bin: Phytohormone action > signalling peptides > CRP (cysteine-rich-peptide) category > RALF/RALFL-peptide activity
